A KEGG organism pathway
Organism: Mycolicibacterium smegmatis MC2 155 (Prokaryotes > Bacteria > Actinomycetota > Mycolicibacterium)
Genes are placed on KEGG's reference pathway by orthology. The organism may not use every step.

[Reactions]
  UDP-N-acetyl-alpha-D-glucosamine => UDP-N-acetyl-3-(1-carboxyvinyl)-D-glucosamine. Phosphoenolpyruvate + UDP-N-acetyl-alpha-D-glucosamine <=> UDP-N-acetyl-3-(1-carboxyvinyl)-D-glucosamine + Orthophosphate (R00660, EC 2.5.1.7). Catalysed by UDP-N-acetylglucosamine 1-carboxyvinyltransferase: LJ00_24390.
  UDP-N-acetyl-3-(1-carboxyvinyl)-D-glucosamine => UDP-N-acetylmuramate. UDP-N-acetylmuramate + NAD+ <=> UDP-N-acetyl-3-(1-carboxyvinyl)-D-glucosamine + NADH + H+ (R03191, EC 1.3.1.98). Catalysed by UDP-N-acetylmuramate dehydrogenase: murB (LJ00_04610).
  UDP-N-acetylmuramate => UDP-N-acetylmuramoyl-L-alanine. ATP + UDP-N-acetylmuramate + L-Alanine <=> ADP + Orthophosphate + UDP-N-acetylmuramoyl-L-alanine (R03193, EC 6.3.2.8). Catalysed by UDP-N-acetylmuramate--alanine ligase: LJ00_20950.
  UDP-N-acetylmuramoyl-L-alanine => UDP-N-acetylmuramoyl-L-alanyl-D-glutamate. ATP + UDP-N-acetylmuramoyl-L-alanine + D-Glutamate <=> ADP + Orthophosphate + UDP-N-acetylmuramoyl-L-alanyl-D-glutamate (R02783, EC 6.3.2.9). Catalysed by UDP-N-acetylmuramoylalanine--D-glutamate ligase: murD (LJ00_20965).
  UDP-N-acetylmuramoyl-L-alanyl-gamma-D-glutamyl-L-lysine + D-Alanyl-D-alanine => UDPMurNAc(oyl-L-Ala-D-gamma-Glu-L-Lys-D-Ala-D-Ala). ATP + UDP-N-acetylmuramoyl-L-alanyl-gamma-D-glutamyl-L-lysine + D-Alanyl-D-alanine <=> ADP + Orthophosphate + UDPMurNAc(oyl-L-Ala-D-gamma-Glu-L-Lys-D-Ala-D-Ala) (R04573, EC 6.3.2.10). Catalysed by UDP-N-acetylmuramoyl-tripeptide--D-alanyl-D-alanine ligase: LJ00_20975.
  UDPMurNAc(oyl-L-Ala-D-gamma-Glu-L-Lys-D-Ala-D-Ala) + di-trans,poly-cis-Undecaprenyl phosphate => MurAc(oyl-L-Ala-D-gamma-Glu-L-Lys-D-Ala-D-Ala)-diphospho-undecaprenol. UDPMurNAc(oyl-L-Ala-D-gamma-Glu-L-Lys-D-Ala-D-Ala) + di-trans,poly-cis-Undecaprenyl phosphate <=> UMP + MurAc(oyl-L-Ala-D-gamma-Glu-L-Lys-D-Ala-D-Ala)-diphospho-undecaprenol (R05629, EC 2.7.8.13). Catalysed by phospho-N-acetylmuramoyl-pentapeptide-transferase: LJ00_20970.
  MurAc(oyl-L-Ala-D-gamma-Glu-L-Lys-D-Ala-D-Ala)-diphospho-undecaprenol => Undecaprenyl-diphospho-N-acetylmuramoyl-(N-acetylglucosamine)-L-alanyl-gamma-D-glutamyl-L-lysyl-D-alanyl-D-alanine. MurAc(oyl-L-Ala-D-gamma-Glu-L-Lys-D-Ala-D-Ala)-diphospho-undecaprenol + UDP-N-acetyl-alpha-D-glucosamine <=> Undecaprenyl-diphospho-N-acetylmuramoyl-(N-acetylglucosamine)-L-alanyl-gamma-D-glutamyl-L-lysyl-D-alanyl-D-alanine + UDP (R05662, EC 2.4.1.227). Catalysed by UDP-N-acetylglucosamine--N-acetylmuramyl-(pentapeptide) pyrophosphoryl-undecaprenol N-acetylglucosamine transferase: LJ00_20955.
  Undecaprenyl-diphospho-N-acetylmuramoyl-(N-acetylglucosamine)-L-alanyl-gamma-D-glutamyl-L-lysyl-D-alanyl-D-alanine => Undecaprenyl-diphospho-N-acetylmuramoyl-(N-acetylglucosamine)-L-alanyl-D-isoglutaminyl-L-lysyl-D-alanyl-D-alanine. ATP + Undecaprenyl-diphospho-N-acetylmuramoyl-(N-acetylglucosamine)-L-alanyl-gamma-D-glutamyl-L-lysyl-D-alanyl-D-alanine + Ammonia <=> ADP + Orthophosphate + Undecaprenyl-diphospho-N-acetylmuramoyl-(N-acetylglucosamine)-L-alanyl-D-isoglutaminyl-L-lysyl-D-alanyl-D-alanine (R05030, EC 6.3.5.13). Catalysed by lipid II isoglutaminyl synthase (glutamine-hydrolysing): LJ00_31030; lipid II isoglutaminyl synthase (glutamine-hydrolysing): LJ00_31025.
  UDP-N-acetylmuramoyl-L-alanyl-D-glutamate => UDP-N-acetylmuramoyl-L-alanyl-gamma-D-glutamyl-meso-2,6-diaminopimelate. ATP + UDP-N-acetylmuramoyl-L-alanyl-D-glutamate + meso-2,6-Diaminoheptanedioate <=> ADP + Orthophosphate + UDP-N-acetylmuramoyl-L-alanyl-gamma-D-glutamyl-meso-2,6-diaminopimelate (R02788, EC 6.3.2.13). Catalysed by UDP-N-acetylmuramoyl-L-alanyl-D-glutamate--2,6-diaminopimelate ligase: LJ00_20980.
  UDP-N-acetylmuramoyl-L-alanyl-gamma-D-glutamyl-meso-2,6-diaminopimelate + D-Alanyl-D-alanine => UDP-N-acetylmuramoyl-L-alanyl-D-glutamyl-6-carboxy-L-lysyl-D-alanyl-D-alanine. ATP + UDP-N-acetylmuramoyl-L-alanyl-gamma-D-glutamyl-meso-2,6-diaminopimelate + D-Alanyl-D-alanine <=> ADP + Orthophosphate + UDP-N-acetylmuramoyl-L-alanyl-D-glutamyl-6-carboxy-L-lysyl-D-alanyl-D-alanine (R04617, EC 6.3.2.10). Catalysed by UDP-N-acetylmuramoyl-tripeptide--D-alanyl-D-alanine ligase: LJ00_20975.
  UDP-N-acetylmuramoyl-L-alanyl-D-glutamyl-6-carboxy-L-lysyl-D-alanyl-D-alanine + di-trans,poly-cis-Undecaprenyl phosphate => Undecaprenyl-diphospho-N-acetylmuramoyl-L-alanyl-D-glutamyl-meso-2,6-diaminopimeloyl-D-alanyl-D-alanine. UDP-N-acetylmuramoyl-L-alanyl-D-glutamyl-6-carboxy-L-lysyl-D-alanyl-D-alanine + di-trans,poly-cis-Undecaprenyl phosphate <=> UMP + Undecaprenyl-diphospho-N-acetylmuramoyl-L-alanyl-D-glutamyl-meso-2,6-diaminopimeloyl-D-alanyl-D-alanine (R05630, EC 2.7.8.13). Catalysed by phospho-N-acetylmuramoyl-pentapeptide-transferase: LJ00_20970.
  Undecaprenyl-diphospho-N-acetylmuramoyl-L-alanyl-D-glutamyl-meso-2,6-diaminopimeloyl-D-alanyl-D-alanine => Undecaprenyl-diphospho-N-acetylmuramoyl-(N-acetylglucosamine)-L-alanyl-D-glutamyl-meso-2,6-diaminopimeloyl-D-alanyl-D-alanine. Undecaprenyl-diphospho-N-acetylmuramoyl-L-alanyl-D-glutamyl-meso-2,6-diaminopimeloyl-D-alanyl-D-alanine + UDP-N-acetyl-alpha-D-glucosamine <=> Undecaprenyl-diphospho-N-acetylmuramoyl-(N-acetylglucosamine)-L-alanyl-D-glutamyl-meso-2,6-diaminopimeloyl-D-alanyl-D-alanine + UDP (R05032, EC 2.4.1.227). Catalysed by UDP-N-acetylglucosamine--N-acetylmuramyl-(pentapeptide) pyrophosphoryl-undecaprenol N-acetylglucosamine transferase: LJ00_20955.
  UDP-N-acetyl-3-(1-carboxyvinyl)-D-glucosamine => UDP-N-acetylmuramate. UDP-N-acetylmuramate + NADP+ <=> UDP-N-acetyl-3-(1-carboxyvinyl)-D-glucosamine + NADPH + H+ (R03192, EC 1.3.1.98). Catalysed by UDP-N-acetylmuramate dehydrogenase: murB.
  D-Alanine <=> D-Alanyl-D-alanine. ATP + 2 D-Alanine <=> ADP + Orthophosphate + D-Alanyl-D-alanine (R01150, EC 6.3.2.4). Catalysed by D-alanine-D-alanine ligase: LJ00_11910.
  di-trans,poly-cis-Undecaprenyl diphosphate => di-trans,poly-cis-Undecaprenyl phosphate. di-trans,poly-cis-Undecaprenyl diphosphate + H2O <=> di-trans,poly-cis-Undecaprenyl phosphate + Orthophosphate (R05627, EC 3.6.1.27). Catalysed by undecaprenyl-diphosphatase: LJ00_20795.

[Other genes on the map]
  LJ00_00160: cell division protein FtsW [K03588; EC 2.4.99.28]
  LJ00_20960: cell division protein FtsW [K03588; EC 2.4.99.28]
  LJ00_20985: cell division protein FtsI [K03587; EC 3.4.16.4]
  LJ00_00155: penicillin-binding protein [K05364]
  LJ00_08300: D-alanyl-D-alanine carboxypeptidase [K07258; EC 3.4.16.4]
  LJ00_12095: D-alanyl-D-alanine carboxypeptidase [K07258; EC 3.4.16.4]
  LJ00_12100: D-alanyl-D-alanine carboxypeptidase [K07258; EC 3.4.16.4]
  LJ00_30230: D-alanyl-D-alanine carboxypeptidase [K07259; EC 3.4.16.4, 3.4.21.-]
  LJ00_09485: peptidase [K07260; EC 3.4.17.14]

The pathway described above: Peptidoglycan biosynthesis - Mycolicibacterium smegmatis MC2 155
KEGG pathway msb00550
Class: Metabolism > Glycan biosynthesis and metabolism
